A KEGG organism pathway
Organism: Natrinema longum (Prokaryotes > Archaea > Methanobacteriota > Natrinema)
Projected from a reference pathway through KEGG orthologs, so not all of it need apply to this organism.

[Interactions and regulation (reference wiring, genes placed by orthology)]
* Orthophosphate is linked to the complex of pstB + pstA + pstC + J0X27_13995 [pstS]/J0X27_14020 [pstS] (relation type not given).
* Molybdate/Tungstate is linked to the complex of J0X27_15640 [wtpB] + J0X27_15635 [wtpA] (relation type not given).
* Tungstate is linked to the complex of J0X27_16750 [tupC] + J0X27_16745 [tupB] + J0X27_16740 [tupA] (relation type not given).
* Orthophosphoric monoester is linked to the complex of J0X27_08010 [phnC] + phnE + J0X27_08015 [phnD] (relation type not given).
* Thiamine is linked to the complex of J0X27_09220 [thiQ] + J0X27_09215 [thiP] + J0X27_09210 [thiB] (relation type not given).
* Fe3+ is linked to the complex of J0X27_12690 [afuC] + J0X27_12980 [afuB] + J0X27_13010 [afuA] (relation type not given).
* Maltose/Maltodextrin is linked to J0X27_00820 [msmX]/J0X27_08195 [msmX]/J0X27_09080 [msmX] (relation type not given).
* Galactose oligosaccharide/Cyclomaltodextrin/Maltodextrin is linked to J0X27_00820 [msmX]/J0X27_08195 [msmX]/J0X27_09080 [msmX] (relation type not given).
* L-Valine/L-Leucine/L-Isoleucine is linked to the complex of J0X27_04130 [livF] + J0X27_04135 [livG] + J0X27_04140 [livM] + J0X27_04145 [livH] + J0X27_04150 [livK]/J0X27_06510 [livK]/J0X27_07015 [livK] (relation type not given).
* Melibiose/Raffinose/Isomaltotriose is linked to J0X27_00820 [msmX]/J0X27_08195 [msmX]/J0X27_09080 [msmX] (relation type not given).
* Mannitol/D-Sorbitol is linked to J0X27_00820 [msmX]/J0X27_08195 [msmX]/J0X27_09080 [msmX] (relation type not given).
* Urea is linked to the complex of J0X27_01835 [urtE] + J0X27_01830 [urtD] + J0X27_01825 [urtC] + urtB + J0X27_01815 [urtA] (relation type not given).
* Sucrose/Maltose/alpha,alpha-Trehalose is linked to J0X27_00820 [msmX]/J0X27_08195 [msmX]/J0X27_09080 [msmX] (relation type not given).
* alpha,alpha-Trehalose/Maltose is linked to the complex of J0X27_00825 [thuG] + J0X27_00830 [thuF] + J0X27_00835 [thuE] (relation type not given).
* Cellobiose is linked to J0X27_00820 [msmX]/J0X27_08195 [msmX]/J0X27_09080 [msmX] (relation type not given).
* alpha-1,5-L-Arabinobiose/alpha-1,5-L-Arabinotriose/alpha-1,5-L-Arabinotetraose is linked to J0X27_00820 [msmX]/J0X27_08195 [msmX]/J0X27_09080 [msmX] (relation type not given).
* Chitobiose is linked to J0X27_00820 [msmX]/J0X27_08195 [msmX]/J0X27_09080 [msmX] (relation type not given).
* D-Glucose/D-Mannose is linked to J0X27_00820 [msmX]/J0X27_08195 [msmX]/J0X27_09080 [msmX] (relation type not given).
* Zinc cation is linked to the complex of J0X27_15765 [znuC] + J0X27_15760 [znuB] + J0X27_15770 [znuA] (relation type not given).
* Biotin is linked to the complex of J0X27_11850 [bioN] + J0X27_11855 [bioM] + J0X27_11860 [bioY] (relation type not given).
* Biotin is linked to the complex of J0X27_08600 [ecfT] + J0X27_11860 [bioY] (relation type not given).
* sn-Glycerol 3-phosphate is linked to the complex of J0X27_02080 [ugpC] + J0X27_02075 [ugpE] + J0X27_02070 [ugpA] + J0X27_02065 [ugpB] (relation type not given).

[Genes]
* J0X27_16740: substrate-binding domain-containing protein [K05772]
* J0X27_16745: ABC transporter permease [K05773]
* J0X27_16750: phosphate ABC transporter ATP-binding protein [K06857; EC 7.3.2.6]
* J0X27_15635: extracellular solute-binding protein [K15495]
* J0X27_15640: ABC transporter permease subunit [K15496]
* J0X27_13010: extracellular solute-binding protein [K02012]
* J0X27_12980: iron ABC transporter permease [K02011]
* J0X27_12690: ABC transporter ATP-binding protein [K02010; EC 7.2.2.7]
* J0X27_09210: thiamine ABC transporter substrate-binding protein [K02064]
* J0X27_09215: iron ABC transporter permease [K02063]
* J0X27_09220: ABC transporter ATP-binding protein [K02062; EC 7.6.2.15]
* J0X27_00820: ABC transporter ATP-binding protein [K10112; EC 7.5.2.-]
* J0X27_08195: ABC transporter ATP-binding protein [K10112; EC 7.5.2.-]
* J0X27_09080: ABC transporter ATP-binding protein [K10112; EC 7.5.2.-]
* J0X27_00835: extracellular solute-binding protein [K10236]
* J0X27_00830: sugar ABC transporter permease [K10237]
* J0X27_00825: carbohydrate ABC transporter permease [K10238]
* J0X27_02065: ABC transporter substrate-binding protein [K05813]
* J0X27_02070: sugar ABC transporter permease [K05814]
* J0X27_02075: carbohydrate ABC transporter permease [K05815]
* J0X27_02080: ABC transporter ATP-binding protein [K05816; EC 7.6.2.10]
* J0X27_13995: substrate-binding domain-containing protein [K02040]
* J0X27_14020: phosphate ABC transporter substrate-binding protein PstS family protein [K02040]
* pstC (J0X27_14000): phosphate ABC transporter permease subunit PstC [K02037]
* pstC (J0X27_14025): phosphate ABC transporter permease subunit PstC [K02037]
* pstA (J0X27_14005): phosphate ABC transporter permease PstA [K02038]
* pstA (J0X27_14030): phosphate ABC transporter permease PstA [K02038]
* pstB (J0X27_14010): phosphate ABC transporter ATP-binding protein [K02036; EC 7.3.2.1]
* pstB (J0X27_14035): phosphate ABC transporter ATP-binding protein [K02036; EC 7.3.2.1]
* J0X27_08015: PhnD/SsuA/transferrin family substrate-binding protein [K02044]
* phnE (J0X27_08005): phosphonate ABC transporter, permease protein PhnE [K02042]
* J0X27_08010: phosphonate ABC transporter ATP-binding protein [K02041; EC 7.3.2.2]
* J0X27_04150: ABC transporter substrate-binding protein [K01999]
* J0X27_06510: ABC transporter substrate-binding protein [K01999]
* J0X27_07015: ABC transporter substrate-binding protein [K01999]
* J0X27_04145: branched-chain amino acid ABC transporter permease [K01997]
* J0X27_04140: branched-chain amino acid ABC transporter permease [K01998]
* J0X27_04135: ABC transporter ATP-binding protein [K01995]
* J0X27_04130: ABC transporter ATP-binding protein [K01996]
* J0X27_01815: urea ABC transporter substrate-binding protein [K11959]
* urtB (J0X27_01820): urea ABC transporter, permease protein UrtB [K11960]
* J0X27_01825: urea ABC transporter permease [K11961]
* J0X27_01830: ABC transporter ATP-binding protein [K11962]
* J0X27_01835: ABC transporter ATP-binding protein [K11963]
* J0X27_15770: zinc ABC transporter substrate-binding protein [K09815]
* J0X27_15760: metal ABC transporter permease [K09816]
* J0X27_15765: metal ABC transporter ATP-binding protein [K09817; EC 7.2.2.20]
* J0X27_11860: biotin transporter BioY [K03523]
* J0X27_11850: energy-coupling factor transporter transmembrane protein EcfT [K16783]
* J0X27_11855: ABC transporter ATP-binding protein [K16784; EC 7.6.2.-]
* J0X27_08600: energy-coupling factor transporter transmembrane protein EcfT [K16785]
* J0X27_06065: ABC transporter permease subunit [K19341]
* J0X27_10540: ABC transporter permease [K19341]
* J0X27_06070: ABC transporter ATP-binding protein [K19340]
* J0X27_06075: right-handed parallel beta-helix repeat-containing protein [K07218]
* J0X27_10535: ABC transporter ATP-binding protein [K19340]

Name of this pathway: ABC transporters - Natrinema longum
KEGG pathway hlo02010
Class: Environmental Information Processing > Membrane transport
